One subsystem of Prevotella sp oral taxon 473 str F0040 (ModelSEED/AGORA2_models), a genome-scale metabolic model of Alloprevotella sp. oral taxon 473: 28 reactions.
The model file names no subsystems; reactions are grouped by the subsystem or pathway that their identifiers have in BiGG, VMH, KEGG or MetaCyc, so a group may be only a fragment of its pathway.

- Adenosylcobalamin [periplasm] + ATP [cytoplasm] + H2O [cytoplasm] -> Adenosylcobalamin [cytoplasm] + ADP [cytoplasm] + H+ [cytoplasm] + phosphate [cytoplasm]. Adenosylcobalamin transport via ABC system, periplasmatic, no gene assigned.
- L-arginine [periplasm] + ATP [cytoplasm] + H2O [cytoplasm] -> ADP [cytoplasm] + L-arginine [cytoplasm] + H+ [cytoplasm] + phosphate [cytoplasm]. L-arginine transport via ABC system, periplasmatic (EC 3.6.3.21), no gene assigned.
- ATP [cytoplasm] + Cob(I)alamin [periplasm] + H2O [cytoplasm] -> ADP [cytoplasm] + Cob(I)alamin [cytoplasm] + H+ [cytoplasm] + phosphate [cytoplasm]. Cob(1)alamin transport via ABC system, periplasmatic (EC 3.6.3.33), no gene assigned.
- CO2 [periplasm] <-> CO2 [cytoplasm]. CO2 Transporter via Diffusion, periplasmatic, no gene assigned.
- Deoxyguanosine [periplasm] + H+ [periplasm] -> Deoxyguanosine [cytoplasm] + H+ [cytoplasm]. deoxyguanosine transport in via proton symport, periplasmatic, no gene assigned.
- Deoxyinosine [periplasm] + H+ [periplasm] -> Deoxyinosine [cytoplasm] + H+ [cytoplasm]. deoxyinosine transport in via proton symport, periplasmatic, no gene assigned.
- Deoxyuridine [periplasm] + H+ [periplasm] -> Deoxyuridine [cytoplasm] + H+ [cytoplasm]. deoxyuridine transport in via proton symport, periplasmatic, no gene assigned.
- H+ [periplasm] + D-lactate [periplasm] <-> H+ [cytoplasm] + D-lactate [cytoplasm]. D-Lactate Transport via Proton Symport, periplasmatic, no gene assigned.
- ATP [cytoplasm] + D-glucose [periplasm] + H2O [cytoplasm] -> ADP [cytoplasm] + D-glucose [cytoplasm] + H+ [cytoplasm] + phosphate [cytoplasm]. D-glucose transport via ABC system, periplasmatic (EC 3.6.3.17), no gene assigned.
- L-glutamate [periplasm] + H+ [periplasm] <-> L-glutamate [cytoplasm] + H+ [cytoplasm]. L-glutamate transport via proton symport, reversible, periplasmatic, no gene assigned.
- H2O [periplasm] <-> H2O [cytoplasm]. H2O Transport via Diffusion, periplasmatic, no gene assigned.
- H+ [periplasm] + L-histidine [periplasm] <-> H+ [cytoplasm] + L-histidine [cytoplasm]. L-histidine reversible transport via proton symport, periplasmatic, no gene assigned.
- ATP [cytoplasm] + H2O [cytoplasm] + L-isoleucine [periplasm] -> ADP [cytoplasm] + H+ [cytoplasm] + L-isoleucine [cytoplasm] + phosphate [cytoplasm]. L-isoleucine transport via ABC system, periplasmatic, no gene assigned.
- H+ [periplasm] + Inosine [periplasm] <-> H+ [cytoplasm] + Inosine [cytoplasm]. Inosine Transport in via Proton Symport, Reversible, periplasmatic, no gene assigned.
- H+ [periplasm] + L-leucine [periplasm] <-> H+ [cytoplasm] + L-leucine [cytoplasm]. L-leucine reversible transport via proton symport, periplasmatic, no gene assigned.
- ATP [cytoplasm] + H2O [cytoplasm] + L-methionine [periplasm] -> ADP [cytoplasm] + H+ [cytoplasm] + L-methionine [cytoplasm] + phosphate [cytoplasm]. L-methionine transport via ABC system, periplasmatic, no gene assigned.
- H+ [periplasm] + Mn2+ [periplasm] -> H+ [cytoplasm] + Mn2+ [cytoplasm]. manganese transport in via proton symport, periplasmatic, no gene assigned.
- H+ [periplasm] + L-phenylalanine [periplasm] <-> H+ [cytoplasm] + L-phenylalanine [cytoplasm]. L-phenylalanine reversible transport via proton symport, periplasmatic, no gene assigned.
- ATP [cytoplasm] + H2O [cytoplasm] + L-proline [periplasm] -> ADP [cytoplasm] + H+ [cytoplasm] + phosphate [cytoplasm] + L-proline [cytoplasm]. L-proline transport via ABC system, periplasmatic, no gene assigned.
- ATP [cytoplasm] + H2O [cytoplasm] + Putrescine [periplasm] -> ADP [cytoplasm] + H+ [cytoplasm] + phosphate [cytoplasm] + Putrescine [cytoplasm]. Putrescine-ABC transport, periplasmatic (EC 3.6.3.31), no gene assigned.
- H+ [periplasm] + L-serine [periplasm] <-> H+ [cytoplasm] + L-serine [cytoplasm]. L-serine reversible transport via proton symport, periplasmatic, no gene assigned.
- ATP [cytoplasm] + H2O [cytoplasm] + Spermidine [periplasm] -> ADP [cytoplasm] + H+ [cytoplasm] + phosphate [cytoplasm] + Spermidine [cytoplasm]. spermidine transport via ABC system, periplasmatic (EC 3.6.3.31), no gene assigned.
- ATP [cytoplasm] + H2O [cytoplasm] + Thiamin [periplasm] -> ADP [cytoplasm] + H+ [cytoplasm] + phosphate [cytoplasm] + Thiamin [cytoplasm]. thiamine transport via ABC system, periplasmatic, no gene assigned.
- H+ [periplasm] + L-threonine [periplasm] <-> H+ [cytoplasm] + L-threonine [cytoplasm]. L-threonine reversible transport via proton symport, periplasmatic, no gene assigned.
- H+ [periplasm] + L-tryptophan [periplasm] <-> H+ [cytoplasm] + L-tryptophan [cytoplasm]. L-tryptophan reversible transport via proton symport, periplasmatic, no gene assigned.
- H+ [periplasm] + L-tyrosine [periplasm] <-> H+ [cytoplasm] + L-tyrosine [cytoplasm]. L-tyrosine reversible transport via proton symport, periplasmatic, no gene assigned.
- H+ [periplasm] + uracil [periplasm] -> H+ [cytoplasm] + uracil [cytoplasm]. uracil transport in via proton symport, periplasmatic, no gene assigned.
- ATP [cytoplasm] + H2O [cytoplasm] + L-valine [periplasm] -> ADP [cytoplasm] + H+ [cytoplasm] + phosphate [cytoplasm] + L-valine [cytoplasm]. L-valine transport via ABC system, periplasmatic, no gene assigned.

Subsystem: Transport, Inner Membrane